XMP biosynthesis via de novo pathway in Passerina amoena

Class: Purine metabolism. Proteins placed by automatic annotation (unreviewed entries).

Sub-pathway: XMP from IMP
Step 1 of 1: IMP dehydrogenase (EC 1.1.1.205). Genes: Impdh2 (PASAMO_R05460, A0A852DDF2)
  IMP + NAD(+) + H2O = XMP + NADH + H(+) [RHEA:11708]
